# Biotin metabolism - Subtercola endophyticus
KEGG pathway suba00780
Organism: Subtercola endophyticus (Prokaryotes > Bacteria > Actinomycetota > Subtercola)
Projected from a reference pathway through KEGG orthologs, so not all of it need apply to this organism.
Class: Metabolism > Metabolism of cofactors and vitamins

Biotin (vitamin H or vitamin B7) is the essential cofactor of biotin-dependent carboxylases, such as pyruvate carboxylase and acetyl-CoA carboxylase. Mammals cannot synthesize biotin, while in bacteria, fungi, and plants it is synthesized from pimelate thioester through different pathways. In E. coli and many organisms, pimelate thioester is derived from malonyl-ACP. The pathway starts with the methylation to malonyl-ACP methyl ester, followed by the fatty acid chain elongation cycle to form pimeloyl-ACP methyl ester, which is then demethylated to form pimeloyl-ACP. Pimeloyl-ACP is converted to biotin through the final four steps in the biotin bicyclic ring assembly, which are conserved among biotin-producing organisms. In B. subtilis, biotin is derived from pimeloyl-ACP formed by oxidative cleavage of long-chain acyl-ACPs. Some bacteria synthesize biotin from pimeloyl-CoA derived from pimelate. Biotin is covalently attached to biotin-dependent carboxylase by biotin protein ligase, also known as holocarboxylase synthase in mammals, to form an active holocarboxylase. After degradation of the biotinylated carboxylase into biocytin, it is further degraded by biotinidase to release free biotin, which is recycled in holocarboxylase synthesis. Biotin is catabolized by beta-oxidation of the valeric acid side chain or oxidation of sulfur in the heterocyclic ring.

Reactions
- Malonyl-[acp] methyl ester => 3-Ketoglutaryl-[acp] methyl ester. Malonyl-[acp] methyl ester + Malonyl-[acyl-carrier protein] <=> 3-Ketoglutaryl-[acp] methyl ester + CO2 + Acyl-carrier protein (R10115, EC 2.3.1.179). Catalysed by 3-oxoacyl-[acyl-carrier-protein] synthase II: LQ955_05220, LQ955_19770.
- 3-Ketoglutaryl-[acp] methyl ester => 3-Hydroxyglutaryl-[acp] methyl ester. 3-Ketoglutaryl-[acp] methyl ester + NADPH + H+ <=> 3-Hydroxyglutaryl-[acp] methyl ester + NADP+ (R10116, EC 1.1.1.100). Catalysed by 3-oxoacyl-[acyl-carrier protein] reductase: fabG (LQ955_06320), LQ955_09330, LQ955_14120, LQ955_17935.
- Glutaryl-[acp] methyl ester => 3-Ketopimeloyl-[acp] methyl ester. Glutaryl-[acp] methyl ester + Malonyl-[acyl-carrier protein] <=> 3-Ketopimeloyl-[acp] methyl ester + CO2 + Acyl-carrier protein (R10119, EC 2.3.1.179). Catalysed by 3-oxoacyl-[acyl-carrier-protein] synthase II: LQ955_05220, LQ955_19770.
- 3-Ketopimeloyl-[acp] methyl ester => 3-Hydroxypimeloyl-[acp] methyl ester. 3-Ketopimeloyl-[acp] methyl ester + NADPH + H+ <=> 3-Hydroxypimeloyl-[acp] methyl ester + NADP+ (R10120, EC 1.1.1.100). Catalysed by 3-oxoacyl-[acyl-carrier protein] reductase: fabG, LQ955_09330, LQ955_14120, LQ955_17935.
- Biotin => Biotinyl-5'-AMP. ATP + Biotin <=> Diphosphate + Biotinyl-5'-AMP (R01074, EC 6.3.4.15). Catalysed by BirA family transcriptional regulator, biotin operon repressor / biotin---[acetyl-CoA-carboxylase] ligase: LQ955_11955.
- Biotinyl-5'-AMP => Holo-[carboxylase]. Biotinyl-5'-AMP + Apo-[carboxylase] <=> AMP + Holo-[carboxylase] (R05145, EC 6.3.4.15). Catalysed by BirA family transcriptional regulator, biotin operon repressor / biotin---[acetyl-CoA-carboxylase] ligase: LQ955_11955.
